FAD biosynthesis in Megasphaera stantonii

Class: Cofactor biosynthesis. Proteins placed by automatic annotation (unreviewed entries).

Sub-pathway: FAD from FMN
Step 1 of 1: FAD synthase (EC 2.7.7.2); riboflavin kinase (EC 2.7.1.26). Genes: DKB62_10830 (A0A346B1L6)
  FMN + ATP + H(+) = FAD + diphosphate [RHEA:17237]
  riboflavin + ATP = FMN + ADP + H(+) [RHEA:14357]
